DTTP biosynthesis in Rhizobium chutanense

Class: Pyrimidine metabolism. Proteins placed by automatic annotation (unreviewed entries).

Member: thymidylate synthase (EC 2.1.1.45). Genes: thyA (CO666_02840, A0A2A6JHW5)
  dUMP + (6R)-5,10-methylene-5,6,7,8-tetrahydrofolate = 7,8-dihydrofolate + dTMP [RHEA:12104]
